Remoxipride Mechanism of Action Action Pathway (SMP0126480, PW128079)

Organism: Homo sapiens
Category: Metabolite Pathway / Drug Action

Summary:
Remoxipride is an atypical antipsychotic dopamine D2 antagonist. Chronic use upregulates the expression of D2 receptors, while downregulating the expression of D1 and D5 receptors in the prefrontal cortex. This activity may be related to the antipsychotic activity of remoxipride. Remoxipride displays weaker binding to D2 dopaminergic receptors that dopamine. This weaker binding is thought to account for the reduced incidence of Parkinsonism. Remoxipride also increases expression of the protein Fos in the nucleus accumbens but not the dorsolateral striatum, which may be responsible for a reduced incidence of extrapyramidal symptoms.

Reactions among these elements:
1. L-Tyrosine => L-Dopa; enzyme: Tyrosine 3-monooxygenase (TH)
2. L-Dopa => Dopamine + Carbon dioxide; enzyme: Aromatic-L-amino-acid decarboxylase (DDC)

Proteins:
D(2) dopamine receptor (DRD2, P14416); Voltage-dependent P/Q-type calcium channel subunit alpha-1A (CACNA1A, O00555); Voltage-dependent L-type calcium channel subunit beta-1 (CACNB1, Q02641); Voltage-dependent calcium channel subunit alpha-2/delta-2 (CACNA2D2, Q9NY47); Sodium-dependent dopamine transporter (SLC6A3, Q01959); Synaptic vesicular amine transporter (SLC18A2, Q05940); Aromatic-L-amino-acid decarboxylase (DDC, P20711); Tyrosine 3-monooxygenase (TH, P07101); Sigma non-opioid intracellular receptor 1 (SIGMAR1, Q99720)

Compounds and other labels in the diagram:
Calcium; Carbon dioxide; Dihydrobiopterin; Dopamine; L-Dopa; L-Tyrosine; Oxygen; Pyridoxal 5'-phosphate; Remoxipride; Sodium; Tetrahydrobiopterin; Water

References:
PMID 29126136, PMID 2590185, PMID 1612608, PMID 1540578, PMID 2887169, PMID 2882428, PMID 2888085, PMID 11176968, PMID 10049321, PMID 8898206, PMID 1385409, PMID 1309651, PMID 7916667, PMID 9880589, PMID 10766861, PMID 10762351, PMID 1359373, PMID 1406597, PMID 8302271, PMID 8095030, PMID 8245983, PMID 7905859